Platelet-derived growth factor receptor alpha (Myoblast growth factor receptor egl-15, egl-15, UniProt Q95QE1)

Organism: Caenorhabditis elegans
EC: 2.7.10.1

Function:
Receptor tyrosine kinase required for larval development (PubMed:7585964). May phosphorylate adapter protein soc-1 which in turn may result in the recruitment and/or activation of phosphatase ptp-2 (PubMed:11689700). May activate the Ras/MAPK kinase signaling pathway which includes sem-5, sos-1, let-60/Ras, lin-45/Raf, mek-2 and mpk-1 (PubMed:11689700). Acts in the hypodermis to regulate axon growth and fluid homeostasis (PubMed:12835392, PubMed:7585964). Activates protein degradation in muscles (PubMed:14517244). Probably following interaction with ligand let-756, regulates negatively membrane protrusion from body wall muscles during larval development (PubMed:16495308). Plays a role in nicotinic acetylcholine receptor (nAChR)-mediated sensitivity to nicotine (PubMed:15990870). Regulates synaptic levels of nAChR subunit lev-1 in the nerve cord (PubMed:15990870).

Regulation:
Platelet-derived growth factor receptor alpha activates (+) PI3K